LOC107796712 targets
Nicotiana tabacum, PlantRegMap

Genes with the motif in their promoter (818):
LOC107824867, LOC107773827, LOC107762632, LOC107816386, LOC107815564, LOC107783386, LOC107793890, LOC107801821, LOC107767977, LOC107829603, LOC107817862, LOC107799933, LOC107782784, LOC107768648, LOC107803038, LOC107831149, LOC107762124, LOC107802228, LOC107760143, LOC107814417, LOC107787248, LOC107788546, LOC107793933, LOC107823681, LOC107799992,
LOC107760978, LOC107812524, LOC107824563, LOC107761412, LOC107802815, LOC107823572, LOC107765530, LOC107779641, LOC107806610, LOC107793100, LOC107781149, LOC107828329, LOC107763591, LOC107782846, LOC107765729, LOC107783007, LOC107785765, LOC107817709, LOC107785410, LOC107774750, LOC107828741, LOC107825584, LOC107782899, LOC107767794, LOC107809702,
LOC107817978, LOC107831110, LOC107762537, LOC107772293, LOC107787760, LOC107762663, LOC107778066, LOC107766243, LOC107815788, LOC107800764, LOC107769546, LOC107777103, rps13, LOC107788833, LOC107777820, LOC107779162, LOC107819713, LOC107759522, LOC107779664, LOC107812554, LOC107806592, LOC107785744, LOC107766541, LOC107827511, LOC107775169,
LOC107790689, LOC107829315, LOC107765426, LOC107815765, LOC107765826, LOC107824454, LOC107808011, TRNAL-UAA, LOC107782829, LOC107819553, LOC107808878, LOC107786548, LOC107780328, LOC107821152, LOC107768762, LOC107782934, LOC107786232, TRNAK-UUU, LOC107824898, LOC107788866, LOC107814841, LOC107790766, LOC107764019, LOC107805272, LOC107808893,
LOC107794134, LOC107784630, orf112b, LOC107783410, LOC107767624, LOC107761150, LOC107778230, LOC107797582, LOC107831119, LOC107817479, LOC107766857, LOC107759899, LOC107778422, LOC107809525, LOC107823109, LOC107771721, LOC107765569, LOC107762195, LOC107788762, LOC107781359, LOC107793778, LOC107768163, LOC107822943, LOC107810241, LOC107808979,
LOC107821431, LOC107812493, LOC107800450, LOC107824316, LOC107803359, LOC107820187, LOC107812059, LOC107832505, LOC107784038, LOC107815511, LOC107788942, LOC107816201, LOC107799229, LOC107805211, LOC107829734, LOC107830785, LOC107796605, LOC107819871, LOC107804217, TRNAA-CGC, LOC107785015, LOC107790811, LOC107766550, LOC107806411, LOC107796450,
LOC107822391, LOC107796781, LOC107782671, LOC107769496, LOC107790253, LOC107763144, LOC107820049, LOC107827035, LOC107821235, LOC107804940, LOC107787333, LOC107772146, LOC107797285, LOC107829133, LOC107769840, LOC107774500, LOC107802952, LOC107823959, LOC107818388, LOC107790559, LOC107760527, LOC107803870, LOC107796699, LOC107781493, LOC107801937,
LOC107774664, LOC107766118, LOC107777177, LOC107801660, LOC107806019, LOC107811339, LOC107822725, LOC107786735, LOC107803732, LOC107778364, LOC107826615, LOC107778111, LOC107777532, LOC107786773, LOC107829096, LOC107771197, LOC107812110, LOC107781609, LOC107795947, LOC107787023, LOC107822812, LOC107785087, LOC107783564, LOC107770524, LOC107807498,
LOC107798627, LOC107769805, LOC107795383, LOC107799512, LOC107784562, LOC107767412, LOC107800122, LOC107830393, LOC107788451, LOC107776882, LOC107817000, LOC107809155, LOC107792086, LOC107779477, LOC107765297, LOC107809219, LOC107778061, LOC107810689, LOC107795022, LOC107829438, LOC107792535, LOC107782917, LOC107777357, LOC107796162, LOC107829710,
LOC107780855, LOC107832619, LOC107803612, LOC107770935, LOC107824354, LOC107775855, LOC107760349, LOC107763483, LOC107775239, LOC107815315, LOC107784912, LOC107761929, LOC107830661, LOC107782125, LOC107829561, LOC107801146, LOC107818824, LOC107813484, LOC107759865, LOC107832663, LOC107761999, LOC107797839, LOC107809330, LOC107795415, LOC107761857,
LOC107777053, LOC107811916, LOC107832294, LOC107779255, LOC107820206, LOC107765799, LOC107771718, LOC107815889, LOC107763667, LOC107828357, LOC107811879, LOC107787759, LOC107794140, LOC107804024, LOC107761836, LOC107803184, LOC107763843, LOC107803548, LOC107803787, LOC107787773, LOC107788774, LOC107805264, LOC107781399, LOC107814922, TRNAE-CUC,
LOC107819693, LOC107808713, LOC107760749, LOC107777476, LOC107775299, LOC107789609, LOC107767430, LOC107800327, LOC107771833, LOC107769167, LOC107817338, LOC107797781, LOC107784280, LOC107798489, LOC107808615, LOC107820331, LOC107793316, LOC107805583, LOC107791526, LOC107797454, LOC107777285, LOC107808973, LOC107761197, LOC107817021, LOC107803170,
LOC107794542, LOC107825229, orf161, LOC107803337, LOC107821768, LOC107825848, LOC107803916, LOC107809239, LOC107809331, LOC107778417, LOC107796571, LOC107811404, LOC107831101, LOC107827084, LOC107795742, LOC107818081, LOC107828113, LOC107802574, LOC107814542, LOC107806984, LOC107794556, LOC107795817, LOC107776856, LOC107822998, LOC107774907,
LOC107831114, orf265b, LOC107813301, LOC107777015, LOC107769350, LOC107802333, TRNAY-GUA, LOC107784655, LOC107763646, LOC107814818, LOC107815938, LOC107824240, LOC107797602, LOC107780803, LOC107769550, LOC107818238, LOC107770156, LOC107774038, LOC107821941, LOC107832396, LOC107766333, LOC107796143, LOC107810489, LOC107807462, LOC107791767,
LOC107802247, LOC107771065, LOC107813447, LOC107811082, LOC107775004, LOC107779977, LOC107780409, LOC107832311, LOC107821176, LOC107818846, LOC107793670, LOC107805959, LOC107823467, LOC107826287, LOC107796712, LOC107770543, LOC107811134, LOC107827787, LOC107806117, LOC107763075, LOC107814051, LOC107796190, LOC107816263, LOC107785942, LOC107818176,
LOC107771671, LOC107764153, LOC107775674, LOC107827567, LOC107806054, LOC107767575, LOC107806875, LOC107810992, LOC107777175, LOC107816980, LOC107774032, LOC107815008, LOC107788782, LOC107822752, LOC107825357, LOC107811951, LOC107798328, LOC107767808, LOC107809034, LOC107830888, LOC107802184, LOC107788478, LOC107827944, LOC107760834, LOC107768533,
LOC107788858, LOC107769909, LOC107821834, LOC107802128, LOC107791003, LOC107814330, LOC107809665, LOC107794137, LOC107796386, LOC107764391, LOC107778864, LOC107781244, LOC107788307, LOC107829045, LOC107785674, LOC107773230, LOC107796132, LOC107785854, LOC107811053, LOC107801238, LOC107787747, LOC107830375, LOC107815497, LOC107791709, LOC107801781,
LOC107775789, LOC107829618, LOC107822208, LOC107798194, LOC107782940, LOC107760705, LOC107778789, LOC107822331, TRNAH-AUG, LOC107811897, LOC107788335, LOC107785327, LOC107819841, LOC107762570, LOC107773047, LOC107769844, LOC107820822, LOC107795174, LOC107818124, LOC107803249, LOC107768371, LOC107830597, LOC107822065, LOC107783301, LOC107815647,
LOC107774255, LOC107780419, LOC107795157, LOC107798981, LOC107769988, LOC107797482, LOC107775272, LOC107762710, LOC107824116, LOC107764390, LOC107817797, LOC107832516, LOC107775331, LOC107785294, LOC107765255, LOC107823352, LOC107772232, LOC107777204, LOC107807849, LOC107812724, LOC107828609, LOC107828980, LOC107786443, LOC107813916, LOC107763954,
LOC107778626, LOC107771768, LOC107830454, LOC107808409, LOC107779293, petD, LOC107766549, LOC107759024, LOC107828512, LOC107769257, LOC107806272, TRNAL-CAG, LOC107814225, LOC107759933, LOC107788313, LOC107794829, LOC107771187, LOC107783642, LOC107819092, LOC107786165, LOC107805452, LOC107819920, LOC107766666, LOC107815243, LOC107800551,
LOC107764010, LOC107801176, LOC107776311, LOC107791151, LOC107766266, LOC107766707, LOC107814067, LOC107831635, LOC107794854, LOC107824532, LOC107810229, TRNAL-AAG, LOC107811821, LOC107830211, LOC107802273, LOC107818047, LOC107816571, LOC107822361, LOC107832510, LOC107778967, LOC107764516, LOC107803482, LOC107822272, LOC107789923, LOC107816486,
LOC107762968, LOC107808389, LOC107793032, LOC107824408, LOC107821769, LOC107802387, LOC107774315, LOC107820718, LOC107782464, LOC107803555, LOC107765667, LOC107772813, LOC107777274, LOC107792741, LOC107812471, LOC107816453, LOC107783184, LOC107781318, LOC107779834, LOC107826085, LOC107765349, LOC107813895, LOC107773741, LOC107808346, LOC107789800,
LOC107809153, LOC107775349, LOC107762576, LOC107779213, LOC107816944, LOC107771595, LOC107818519, LOC107813787, LOC107823866, LOC107803322, LOC107827072, LOC107822747, LOC107776225, LOC107821265, LOC107816262, LOC107761320, LOC107803111, LOC107764301, LOC107776126, LOC107830263, LOC107829488, LOC107763559, LOC107790677, LOC107801566, LOC107775062,
LOC107802693, LOC107784094, LOC107830151, TRNAA-AGC, LOC107774116, LOC107787362, LOC107795133, LOC107809205, LOC107828897, LOC107761641, LOC107759866, LOC107803013, LOC107796298, LOC107816793, TRNAR-CCU, LOC107805714, LOC107783349, LOC107816822, LOC107785841, LOC107827254, LOC107814484, LOC107793694, LOC107821696, LOC107793036, LOC107820890,
LOC107824995, LOC107772961, LOC107802431, LOC107803742, LOC107802146, LOC107781107, LOC107811979, LOC107784929, LOC107805483, LOC107769071, LOC107812952, LOC107760681, LOC107821181, LOC107828975, LOC107818316, LOC107802576, LOC107830323, LOC107820743, LOC107806430, LOC107829861, LOC107801063, LOC107818373, LOC107795520, LOC107817557, TRNAG-UCC,
LOC107766760, LOC107800846, LOC107817597, LOC107771608, petA, LOC107827537, LOC107790238, LOC107765554, LOC107818118, LOC107811233, LOC107764395, LOC107799446, LOC107816972, LOC107799468, LOC107797306, LOC107813245, LOC107785522, LOC107820753, LOC107769651, LOC107764537, LOC107771982, LOC107766496, LOC107825345, LOC107780663, LOC107766108,
LOC107787077, LOC107800050, LOC107827663, LOC107770558, LOC107784047, LOC107825807, LOC107828670, LOC107820877, LOC107786454, LOC107823049, LOC107813480, LOC107798440, LOC107809834, LOC107761662, LOC107826641, LOC107806887, LOC107772566, LOC107771441, LOC107779880, LOC107806209, LOC107780553, LOC107794338, LOC107763338, LOC107787595, LOC107787402,
LOC107788054, LOC107823718, LOC107766880, LOC107806519, LOC107796223, orfB, LOC107825500, LOC107813346, LOC107800404, LOC107768583, LOC107829753, LOC107782706, LOC107824825, LOC107805530, LOC107784526, LOC107819184, LOC107785975, LOC107771716, LOC107822583, LOC107815000, LOC107821803, LOC107768879, LOC107809614, LOC107777374, LOC107831471,
LOC107779753, LOC107775185, LOC107773810, LOC107792798, LOC107781423, LOC107791987, LOC107827137, LOC107818468, LOC107824864, LOC107762449, LOC107824956, LOC107789739, LOC107806252, LOC107807644, LOC107778031, LOC107804335, LOC107790181, LOC107785454, LOC107782579, LOC107766736, LOC107778927, LOC107811529, LOC107813124, LOC107813701, LOC107811691,
LOC107762676, LOC107831972, LOC107813906, LOC107782620, LOC107771678, LOC107788103, LOC107774793, LOC107770998, LOC107818399, LOC107805460, LOC107827508, LOC107791968, LOC107760240, LOC107805518, orf265a, LOC107820098, LOC107784031, LOC107798207, LOC107775526, LOC107759834, LOC107796401, TRNAL-CAA, LOC107823144, LOC107816459, LOC107810749,
LOC107779564, LOC107762521, LOC107816379, LOC107822987, LOC107800959, LOC107798116, LOC107801357, LOC107829936, LOC107766749, LOC107818766, LOC107819583, LOC107810693, LOC107770242, LOC107814035, LOC107793279, LOC107771526, LOC107776993, LOC107818617, LOC107818721, LOC107775999, LOC107793137, LOC107821262, LOC107826496, LOC107804872, LOC107765104,
LOC107771259, LOC107790985, LOC107777253, LOC107831093, LOC107797807, LOC107776663, LOC107805950, LOC107826267, LOC107788999, LOC107790314, LOC107783365, LOC107828554, LOC107788761, LOC107759271, LOC107787643, LOC107794848, LOC107769483, LOC107831987, LOC107823327, LOC107760468, LOC107797593, LOC107795487, LOC107808526, LOC107770994, LOC107792876,
LOC107784671, LOC107792464, LOC107765504, LOC107801004, LOC107759681, LOC107801696, LOC107785338, LOC107781850, LOC107807930, LOC107820585, LOC107822295, LOC107782582, LOC107761746, LOC107818094, LOC107793712, LOC107763826, LOC107774279, LOC107790391
